# Lysine degradation - Acinetobacter calcoaceticus
KEGG pathway acal00310
Organism: Acinetobacter calcoaceticus (Prokaryotes > Bacteria > other Gammaproteobacteria > Acinetobacter)
Genes are placed on KEGG's reference pathway by orthology. The organism may not use every step.
Class: Metabolism > Amino acid metabolism

Reactions
* 5-Oxopentanoate <=> Glutarate. 5-Oxopentanoate + NAD+ + H2O <=> Glutarate + NADH + H+ (R02401, EC 1.2.1.20). Catalysed by succinate-semialdehyde dehydrogenase / glutarate-semialdehyde dehydrogenase: gabD (BUM88_18525).
* Glutarate => Glutaryl-CoA. Glutarate + Succinyl-CoA <=> Glutaryl-CoA + Succinate (R13035, EC 2.8.3.-). Catalysed by glutaryl-CoA transferase: BUM88_07040, BUM88_03305.
* Glutaryl-CoA => Crotonoyl-CoA. Glutaryl-CoA + Electron-transferring flavoprotein <=> Crotonoyl-CoA + Reduced electron-transferring flavoprotein + CO2 (R02488, EC 1.3.8.6). Catalysed by glutaryl-CoA dehydrogenase: BUM88_03295.
* Crotonoyl-CoA => (S)-3-Hydroxybutanoyl-CoA. (S)-3-Hydroxybutanoyl-CoA <=> Crotonoyl-CoA + H2O (R03026, EC 4.2.1.17). Catalysed by enoyl-CoA hydratase: BUM88_06205, BUM88_00505, BUM88_07085; 3-hydroxyacyl-CoA dehydrogenase / enoyl-CoA hydratase / 3-hydroxybutyryl-CoA epimerase: BUM88_16420; 3-hydroxyacyl-CoA dehydrogenase / enoyl-CoA hydratase / 3-hydroxybutyryl-CoA epimerase / enoyl-CoA isomerase: BUM88_01440.
* (S)-3-Hydroxybutanoyl-CoA <=> Acetoacetyl-CoA. (S)-3-Hydroxybutanoyl-CoA + NAD+ <=> Acetoacetyl-CoA + NADH + H+ (R01975, EC 1.1.1.35). Catalysed by 3-hydroxyacyl-CoA dehydrogenase / enoyl-CoA hydratase / 3-hydroxybutyryl-CoA epimerase: BUM88_16420; 3-hydroxyacyl-CoA dehydrogenase / enoyl-CoA hydratase / 3-hydroxybutyryl-CoA epimerase / enoyl-CoA isomerase: BUM88_01440.
* Acetoacetyl-CoA => Acetyl-CoA. 2 Acetyl-CoA <=> CoA + Acetoacetyl-CoA (R00238, EC 2.3.1.9). Catalysed by acetyl-CoA C-acetyltransferase: BUM88_09315, BUM88_11690, BUM88_16370, BUM88_16415.
* L-Lysine <=> D-Lysine (R00460, EC 5.1.1.10). Catalysed by amino-acid racemase: BUM88_12555.
* [Dihydrolipoyllysine-residue succinyltransferase] S-glutaryldihydrolipoyllysine => Glutaryl-CoA. Glutaryl-CoA + Enzyme N6-(dihydrolipoyl)lysine <=> CoA + [Dihydrolipoyllysine-residue succinyltransferase] S-glutaryldihydrolipoyllysine (R02571, EC 2.3.1.61). Catalysed by 2-oxoglutarate dehydrogenase E2 component (dihydrolipoamide succinyltransferase): BUM88_15570.
* Enzyme N6-(dihydrolipoyl)lysine => Enzyme N6-(lipoyl)lysine. Enzyme N6-(dihydrolipoyl)lysine + NAD+ <=> Enzyme N6-(lipoyl)lysine + NADH + H+ (R07618, EC 1.8.1.4). Catalysed by dihydrolipoyl dehydrogenase: BUM88_16850, BUM88_09175, BUM88_15565.
